phosphate acquisition

Organism: Brachypodium distachyon
Source: BrachypodiumCyc table of 20230103 (computationally predicted pathway/genome database)

Identifier: PWY-6348
Pathway class: Phosphorus Compound Metabolism
Evidence in the reference record: computational

Summary (from the reference record of this pathway):
General Background Plant growth and development requires macro and micronutrients, some of which are available only from external sources like the soil in which they grow. Phosphorous is one such essential macronutrient, it is usually absorbed and utilized by the plants in the form of phosphate (also known as inorganic phosphate, or Pi) [PMID 18713395]. Many soils are deficient in phosphate, leading to phosphate starvation for plants growing in them. Plants develop several strategies to overcome phosphate limitation, including morphological, biochemical and physiological responses to enhance the acquisition of this vital macronutrient. These combined responses enhance the chances of plants to survive the prospects of phosphate starvation. Due to continous leaching, ancient soils are known to become limited in the availability of phosphate. Once absorbed, the phosphate is utilized inside the cells at optimum cellular concentration for the various developmental and biochemical processes. Phosphate acquisition is a complicated process and has various modified routes. The phosphate homeostasis is maintained by acquisition, limited consumption and effective recycling, when the supply and demand is not equitable. The molecular basis for these strategies is being studied in a number of species [PMID 19168668]. The Gulf Ryegrass is an ideal model plant as it hyperaccumulates phosphate utilizing multiple acquisition and mobilization systems under varying phosphate regimes [PMID 1882180]. In some plants the chief enzymes that partcipate in the transport and recycling of phosphate are developmentally regulated [PMID 12021284]. About This Pathway The Purple Acid Phosphatases (PAP's) are said to play a role in phosphate salvaging when cells are depleted or starved of phosphate and under oxidative stress. Thus PAP's are crucial for the cellular metabolism and energy transduction processes. PAP's have also been isolated from mammalian and fungal sources, although the physiological function of these enzymes has yet to be established [PMID 10510276]. Genes encoding such enzymes are also present in some bacteria, including cyanobacteria, but their role is not clear. It has been suggested that they prevent damage caused by generated by invaded host cells (mycobacteria) or by the light-harvesting complex (cyanobacteria) [PMID 11024303]. However, the enzyme of Burkholderia cenocepacia J2315 is induced by lack of phosphate and excreted from the cell, suggesting it may be involved in phosphate acquisition [PMID 19376213]. The PAP enzymes may exist in two forms: the inactive purple form, where the redox-active iron is in the ferric state, and the active pink form, where the iron is reduced to the ferrous state.The PAP's are expressed in a tissue specific manner and often exist as isozymes [PMID 16244908, 15375722]. The isozymes exhibit variation in molecular structure, substrate specficity and localization. Some PAP's, such as alkaline peroxidase / purple acid phosphatase from Solanum lycopersicum, are multifunctional enzymes that have both a purple acid phosphatase and an alkaline peroxidase function. These enzymes are hypothesized to function in the production of reactive oxygen species (ROS) [PMID 12473124]. The phosphatase and oxygen radical-generating activities of PAP's are functionally independent, similar to those of mammalian PAP [PMID 11890682].

Reactions in order:
1. a phosphate monoester + H2O => an alcohol + phosphate (EC 3.1.3.2; ACID-PHOSPHATASE-RXN)
   enzyme: acid phosphatase / phosphotransferase, encoded by Bradi1g09590, Bradi1g15730, Bradi1g17611, Bradi1g30527, Bradi1g37920, Bradi1g51330, Bradi1g63390, Bradi1g68670, Bradi2g25910, Bradi2g33317, Bradi2g48420, Bradi2g51600, Bradi3g08530, Bradi3g19760, Bradi3g42730, Bradi4g00580, Bradi4g00590, Bradi4g16600, Bradi4g16607, Bradi4g42500, Bradi4g42517, Bradi5g09247

Genes (22): Bradi1g09590, Bradi1g15730, Bradi1g17611, Bradi1g30527, Bradi1g37920, Bradi1g51330, Bradi1g63390, Bradi1g68670, Bradi2g25910, Bradi2g33317, Bradi2g48420, Bradi2g51600, Bradi3g08530, Bradi3g19760, Bradi3g42730, Bradi4g00580, Bradi4g00590, Bradi4g16600, Bradi4g16607, Bradi4g42500, Bradi4g42517, Bradi5g09247
